Chlorella Ohadii GEM (fayazsoleymani/c_ohadii_GEM): choline biosynthesis I
Organism: Chlorella ohadii
4 reactions and 3 genes.

reaction | equation | compartment | EC | gene rule | PMID
ETHANOLAMINE-KINASE-RXN: ethanolamine kinase | ATP + ethanolamine -> H+ + ADP + O-phosphoethanolamine | cytoplasm | 2.7.1.82 | KAI7845556.1 or KAI7844619.1 | -
2.1.1.103-RXN: phosphoethanolamine N-methyltransferase;S-adenosyl-L-methionine:ethanolamine-phosphate N-methyltransferase | S-adenosyl-L-methionine + O-phosphoethanolamine -> S-adenosyl-L-homocysteine + N-methylethanolamine phosphate + H+ | cytoplasm | 2.1.1.103 | KAI7837993.1 | -
RXN-5642: S-adenosyl-L-methionine:N-methylethanolamine-phosphate N-methyltransferase;N-methylphosphoethanolamine N-methyltransferase | N-methylethanolamine phosphate + S-adenosyl-L-methionine -> S-adenosyl-L-homocysteine + N-dimethylethanolamine phosphate + H+ | cytoplasm | 2.1.1.103 | KAI7837993.1 | -
RXN-5643: S-adenosyl-L-methionine:N-dimethylethanolamine-phosphate N-methyltransferase | N-dimethylethanolamine phosphate + S-adenosyl-L-methionine -> S-adenosyl-L-homocysteine + H+ + phosphocholine | cytoplasm | 2.1.1.103 | KAI7837993.1 | -

Genes: KAI7845556.1, KAI7844619.1, KAI7837993.1